S-adenosyl-L-methionine biosynthesis in Aurantiacibacter atlanticus

Class: Amino-acid biosynthesis. Proteins placed by automatic annotation (unreviewed entries).

Sub-pathway: S-adenosyl-L-methionine from L-methionine
Step 1 of 1: methionine adenosyltransferase (EC 2.5.1.6). Genes: metK (CP97_03300, A0A0H4V9X0)
  L-methionine + ATP + H2O = S-adenosyl-L-methionine + phosphate + diphosphate [RHEA:21080]
